# Aminobenzoate degradation - Methylobacterium brachiatum
KEGG pathway mbrc00627
Organism: Methylobacterium brachiatum (Prokaryotes > Bacteria > Alphaproteobacteria > Methylobacterium)
Derived from the reference map by orthology, which does not show that the pathway is active here.
Only part of this genome's gene assignments is listed here.
Class: Metabolism > Xenobiotics biodegradation and metabolism

Reactions
  Benzonitrile => Benzamide. Benzonitrile + H2O <=> Benzamide (R05596, EC 4.2.1.84). Catalysed by nitrile hydratase subunit alpha: nthA (EBB05_02220); nitrile hydratase subunit beta: nthB (EBB05_02225).
